Peptide metabolism in Streptococcus uberis 0140J
Subsystem of AGORA2 Streptococcus uberis 0140J, a genome-scale metabolic model of Streptococcus uberis 0140J, version 2.01. It holds 18 reactions and 2 genes.

- L-alanyl-L-aspartate + H2O <=> L-alanine + L-aspartate in the cytosol. Hydrolysis of L-alanyl-L-aspartate (EC 3.4.11.23), encoded by g.405.peg.333 or g.405.peg.482.
- L-alanyl-L-glutamine + H2O <=> L-alanine + L-glutamine in the cytosol. Hydrolysis of L-alanyl-L-glutamine (EC 3.4.11.23), encoded by g.405.peg.333 or g.405.peg.482.
- L-alanyl-L-glutamate + H2O <=> L-alanine + L-glutamate in the cytosol. Hydrolysis of L-alanyl-L-glutamate (EC 3.4.11.23), encoded by g.405.peg.333 or g.405.peg.482.
- L-alanylglycine + H2O <=> L-alanine + Glycine in the cytosol. Hydrolysis of L-alanylglycine (EC 3.4.11.23), encoded by g.405.peg.333 or g.405.peg.482.
- L-alanyl-L-histidine + H2O <=> L-alanine + L-histidine in the cytosol. Hydrolysis of L-alanyl-L-histidine (EC 3.4.11.23), encoded by g.405.peg.333 or g.405.peg.482.
- L-alanyl-L-leucine + H2O <=> L-alanine + L-leucine in the cytosol. Hydrolysis of L-alanyl-L-leucine (EC 3.4.11.23), encoded by g.405.peg.333 or g.405.peg.482.
- L-alanyl-L-threonine + H2O <=> L-alanine + L-threonine in the cytosol. Hydrolysis of L-alanyl-L-threonine (EC 3.4.11.23), encoded by g.405.peg.333 or g.405.peg.482.
- H2O + L-methionyl-L-alanine <=> L-alanine + L-methionine in the cytosol. Hydrolysis of L-methionyl-L-alanine (EC 3.4.11.23), encoded by g.405.peg.333 or g.405.peg.482.
- Glycyl-L-methionine + H2O <=> Glycine + L-methionine in the cytosol. Hydrolysis of Glycyl-L-methionine (EC 3.4.11.23), encoded by g.405.peg.333 or g.405.peg.482.
- Glycyl-L-asparagine + H2O <=> L-asparagine + Glycine in the cytosol. Hydrolysis of Glycyl-L-asparagine (EC 3.4.11.23), encoded by g.405.peg.333 or g.405.peg.482.
- Glycyl-L-aspartate + H2O <=> L-aspartate + Glycine in the cytosol. Hydrolysis of Glycyl-L-aspartate (EC 3.4.11.23), encoded by g.405.peg.333 or g.405.peg.482.
- Glycyl-L-glutamine + H2O <=> L-glutamine + Glycine in the cytosol. Hydrolysis of Glycyl-L-glutamine (EC 3.4.11.23), encoded by g.405.peg.333 or g.405.peg.482.
- Glycyl-L-glutamate + H2O <=> L-glutamate + Glycine in the cytosol. Hydrolysis of Glycyl-L-glutamate (EC 3.4.11.23), encoded by g.405.peg.333 or g.405.peg.482.
- Glycylleucine + H2O <=> Glycine + L-leucine in the cytosol. Hydrolysis of Glycylleucine (EC 3.4.11.2), encoded by g.405.peg.333 or g.405.peg.482.
- Glycylphenylalanine + H2O <=> Glycine + L-phenylalanine in the cytosol. Hydrolysis of Glycylphenylalanine (EC 3.4.11.2), encoded by g.405.peg.333 or g.405.peg.482.
- Glycylproline + H2O <=> Glycine + L-proline in the cytosol. Hydrolysis of Prolylglycine (EC 3.4.13.18), encoded by g.405.peg.333 or g.405.peg.482.
- Glycyl-L-tyrosine + H2O <=> Glycine + L-tyrosine in the cytosol. Hydrolysis of Glycyl-L-tyrosine (EC 3.4.11.23), encoded by g.405.peg.333 or g.405.peg.482.
- Gly-Cys + H2O => L-cysteine + Glycine in the cytosol. Gly-Cys aminopeptidase, encoded by g.405.peg.333 or g.405.peg.482.